MapMan bin: Redox homeostasis > ascorbate-based redox regulation
Species: Spirodela polyrhiza
Database: MapMan bin assignment (PLAZA 5.0)
Identifier: 10.5
Parent bin: Redox homeostasis
Child terms with annotated genes: Redox homeostasis > ascorbate-based redox regulation > ascorbate peroxidase (APX) (8); Redox homeostasis > ascorbate-based redox regulation > monodehydroascorbate reductase (MDAR) (3); Redox homeostasis > ascorbate-based redox regulation > dehydroascorbate reductase (DHAR) (2); Redox homeostasis > ascorbate-based redox regulation > glutathione reductase (GR) (2); Redox homeostasis > ascorbate-based redox regulation > cyt-b561 electron shuttle hemoprotein (CYBASC) (4); Redox homeostasis > ascorbate-based redox regulation > ascorbate metabolism (23)

Redox homeostasis > ascorbate-based redox regulation > ascorbate peroxidase (APX) (8):
- Spipo0G0091000
- Spipo0G0122600
- Spipo0G0129600
- Spipo11G0007500
- Spipo11G0041800
- Spipo21G0000700
- Spipo23G0031500
- Spipo9G0044500

Redox homeostasis > ascorbate-based redox regulation > monodehydroascorbate reductase (MDAR) (3):
- Spipo0G0082500
- Spipo14G0034800
- Spipo17G0008700

Redox homeostasis > ascorbate-based redox regulation > dehydroascorbate reductase (DHAR) (2):
Spipo23G0026500, Spipo4G0007500

Redox homeostasis > ascorbate-based redox regulation > glutathione reductase (GR) (2):
- Spipo9G0000900
- Spipo16G0049300

Redox homeostasis > ascorbate-based redox regulation > cyt-b561 electron shuttle hemoprotein (CYBASC) (4):
Spipo18G0027700, Spipo19G0020600, Spipo1G0033900, Spipo15G0036500

Redox homeostasis > ascorbate-based redox regulation > ascorbate metabolism (23):
Spipo20G0010800, Spipo9G0028300, Spipo20G0010700, Spipo22G0043400, Spipo23G0012100, Spipo8G0066600, Spipo3G0108300, Spipo2G0074300, Spipo26G0001700, Spipo2G0113500, Spipo4G0093700, Spipo9G0026300, Spipo9G0025800, Spipo17G0041700, Spipo3G0089800, Spipo9G0026200, Spipo3G0055700, Spipo9G0026000, Spipo9G0026100, Spipo1G0035200, Spipo0G0170000, Spipo9G0046100, Spipo6G0074300
